Entner-Doudoroff pathway in Halomonas elongata DSM 2581

Class: Carbohydrate metabolism. Proteins placed by automatic annotation (unreviewed entries).

Member: phosphogluconate dehydratase (EC 4.2.1.12). Genes: edd (HELO_3628, E1V7S4)
  6-phospho-D-gluconate = 2-dehydro-3-deoxy-6-phospho-D-gluconate + H2O [RHEA:17277]
